Lipids in Deinococcus ficus DSM 19119
Subsystem of EMBL GEMs Deinococcus ficus DSM 19119, a genome-scale metabolic model of Deinococcus ficus DSM 19119. It holds 6 reactions and 4 genes.
The model file names no subsystems; reactions are grouped by the subsystem or pathway that their identifiers have in BiGG, VMH, KEGG or MetaCyc, so a group may be only a fragment of its pathway.

- Acetyl-CoA + Decanoyl CoA <=> 3-Oxododecanoyl-CoA + CoA in the cytosol. Acetyl CoA C acyltransferase  decanoyl CoA (EC 2.3.1.16), encoded by WP_027462557.1.
- Acetyl-CoA + Dodecanoyl CoA n C120CoA <=> 3-Oxotetradecanoyl-CoA + CoA in the cytosol. Acetyl CoA C acyltransferase  dodecanoyl CoA, encoded by WP_027462557.1.
- O2 + 2 2-Methylbutanoyl-CoA => 2 H2O + 2 Trans-2-Methylbut-2-enoyl-CoA in the cytosol. Acyl CoA dehydrogenase  2 methylbutnoyl CoA (EC 1.3.99.2), encoded by WP_027461595.1.
- NAD+ + Decanoyl CoA <=> Trans-Dec-2-enoyl-CoA + H+ + NADH in the cytosol. Acyl CoA dehydrogenase  decanoyl CoA (EC 1.1.1, 1.3.99.3), encoded by WP_027461625.1.
- NAD+ + Dodecanoyl CoA n C120CoA <=> H+ + NADH + Trans Dodec 2 enoyl CoA in the cytosol. Acyl CoA dehydrogenase  dodecanoyl CoA, encoded by WP_027461625.1.
- NAD+ + 3-Hydroxy-2-methylpropanoate => H+ + NADH + S Methylmalonate semialdehyde in the cytosol. 3 hydroxyacyl CoA dehydrogenase, encoded by WP_027462554.1.